MapMan bin: External stimuli response > light > red/far red light > substrate adaptor of regulatory SCF ubiquitin ligase (AFR)
Species: Arabidopsis thaliana
Database: MapMan bin assignment (MapMan store resource 532)
Identifier: 26.1.1.6
Parent bin: External stimuli response > light > red/far red light

Genes assigned to this bin (2):
- AFR (Galactose oxidase/kelch repeat superfamily protein)
- AT1G30090 (Galactose oxidase/kelch repeat superfamily protein)
